Pathway: Nicotinate and nicotinamide metabolism - Aminirod propionatiphilus
KEGG pathway aprp00760
Organism: Aminirod propionatiphilus (Prokaryotes > Bacteria > Synergistota > Aminirod)
Genes are placed on KEGG's reference pathway by orthology. The organism may not use every step.
Class: Metabolism > Metabolism of cofactors and vitamins

Reactions:
- Nicotinate D-ribonucleotide <=> Deamino-NAD+. ATP + Nicotinate D-ribonucleotide <=> Diphosphate + Deamino-NAD+ (R03005, EC 2.7.7.18). Catalysed by nicotinate-nucleotide adenylyltransferase: nadD (KIH16_06665).
- Deamino-NAD+ => NAD+. ATP + Deamino-NAD+ + Ammonia <=> AMP + Diphosphate + NAD+ (R00189, EC 6.3.1.5). Catalysed by NAD+ synthase: nadE (KIH16_06800).
- Deamino-NAD+ => NAD+. ATP + Deamino-NAD+ + L-Glutamine + H2O <=> AMP + Diphosphate + NAD+ + L-Glutamate (R00257, EC 6.3.5.1). Catalysed by NAD+ synthase (glutamine-hydrolysing): KIH16_11695.
- 6-Hydroxynicotinate => 6-Oxo-1,4,5,6-tetrahydronicotinate. 6-Hydroxynicotinate + Reduced ferredoxin <=> 6-Oxo-1,4,5,6-tetrahydronicotinate + Oxidized ferredoxin (R03164, EC 1.3.7.1). Catalysed by 6-hydroxynicotinate reductase: KIH16_11015.
- Nicotinate D-ribonucleotide <=> Nicotinate. Nicotinate D-ribonucleotide + Diphosphate + ADP + Orthophosphate <=> Nicotinate + 5-Phospho-alpha-D-ribose 1-diphosphate + ATP + H2O + H+ (R01724, EC 6.3.4.21). Catalysed by nicotinate phosphoribosyltransferase: KIH16_02655.
- Nicotinate D-ribonucleotide => Nicotinate D-ribonucleoside. Nicotinate D-ribonucleotide + H2O <=> Nicotinate D-ribonucleoside + Orthophosphate (R03346, EC 3.1.3.5). Catalysed by 5'/3'-nucleotidase: surE (KIH16_05610); 5'-nucleotidase / UDP-sugar diphosphatase: KIH16_05305.
- Nicotinate D-ribonucleoside <=> Nicotinate. Nicotinate D-ribonucleoside + Orthophosphate <=> Nicotinate + alpha-D-Ribose 1-phosphate + H+ (R02295, EC 2.4.2.1). Catalysed by purine-nucleoside phosphorylase: KIH16_07255.
- Deamino-NAD+ => Nicotinate D-ribonucleotide. Deamino-NAD+ + H2O <=> AMP + Nicotinate D-ribonucleotide (R03004, EC 3.6.1.22, 3.6.1.9). Catalysed by NAD+ diphosphatase: nudC (KIH16_04100); nucleoside triphosphate diphosphatase: mazG (KIH16_07550).
- Nicotinamide => Nicotinate. Nicotinamide + H2O <=> Nicotinate + Ammonia (R01268, EC 3.5.1.19). Catalysed by nicotinamidase/pyrazinamidase: KIH16_05905.
- NAD+ => Nicotinamide D-ribonucleotide. NAD+ + H2O <=> AMP + Nicotinamide D-ribonucleotide (R00103, EC 3.6.1.22, 3.6.1.9). Catalysed by NAD+ diphosphatase: nudC; nucleoside triphosphate diphosphatase: mazG.
- Nicotinamide D-ribonucleotide <=> NAD+. ATP + Nicotinamide D-ribonucleotide <=> Diphosphate + NAD+ (R00137, EC 2.7.7.18). Catalysed by nicotinate-nucleotide adenylyltransferase: nadD.
- NAD+ => NADP+. ATP + NAD+ <=> ADP + NADP+ (R00104, EC 2.7.1.23). Catalysed by NAD+ kinase: KIH16_06695.
- NAD+ => Nicotinamide. NAD+ + Histone N6-acetyl-L-lysine + H2O <=> Nicotinamide + Histone-L-lysine + O-Acetyl-ADP-ribose + H+ (R10633, EC 2.3.1.286). Catalysed by NAD-dependent protein deacetylase/lipoamidase: KIH16_02285.
- NAD+ => Nicotinamide. NAD+ + Protein N6-acetyl-L-lysine + H2O <=> Nicotinamide + Protein lysine + O-Acetyl-ADP-ribose + H+ (R10634, EC 2.3.1.286). Catalysed by NAD-dependent protein deacetylase/lipoamidase: KIH16_02285.
- Nicotinamide D-ribonucleotide => Nicotinamide-beta-riboside. Nicotinamide D-ribonucleotide + H2O <=> Nicotinamide-beta-riboside + Orthophosphate (R02323, EC 3.1.3.5). Catalysed by 5'/3'-nucleotidase: surE; 5'-nucleotidase / UDP-sugar diphosphatase: KIH16_05305.
- Nicotinamide-beta-riboside <=> Nicotinamide. Nicotinamide-beta-riboside + Orthophosphate <=> Nicotinamide + alpha-D-Ribose 1-phosphate (R02294, EC 2.4.2.1). Catalysed by purine-nucleoside phosphorylase: KIH16_07255.
